Organism: Faecalibacterium duncaniae. Proteins placed by automatic annotation (unreviewed entries).

Sub-pathway: prephenate from chorismate
Step 1 of 1: chorismate mutase (EC 5.4.99.5); prephenate dehydratase (EC 4.2.1.51). Genes: FAEPRAA2165_00020 (C7H182)
  chorismate = prephenate [RHEA:13897]
  prephenate + H(+) = 3-phenylpyruvate + CO2 + H2O [RHEA:21648]

Pathway: prephenate biosynthesis (metabolic intermediate biosynthesis) in Faecalibacterium duncaniae.
